Lipoic acid metabolism - Candidatus Mancarchaeum acidiphilum Mia14
KEGG pathway marh00785
Organism: Candidatus Mancarchaeum acidiphilum Mia14 (Prokaryotes > Archaea > Microcaldota > Mancarchaeum)
The steps and any description are KEGG's general ones. This genome's genes are matched to them by orthology.
Only part of this genome's gene assignments is listed here.
Class: Metabolism > Metabolism of cofactors and vitamins

## Pyruvate oxidation, pyruvate => acetyl-CoA (module M00307, complete in this genome)
1) Pyruvate + Thiamin diphosphate => 2-(alpha-Hydroxyethyl)thiamine diphosphate. Pyruvate + Thiamin diphosphate <=> 2-(alpha-Hydroxyethyl)thiamine diphosphate + CO2 (R00014, EC 1.2.4.1). Catalysed by pyruvate dehydrogenase E1 component subunit alpha: Mia14_0551, Mia14_0676; pyruvate dehydrogenase E1 component subunit beta: Mia14_0550, Mia14_0675.
2) 2-(alpha-Hydroxyethyl)thiamine diphosphate + Enzyme N6-(lipoyl)lysine <=> [Dihydrolipoyllysine-residue acetyltransferase] S-acetyldihydrolipoyllysine + Thiamin diphosphate (R03270, EC 1.2.4.1). Catalysed by pyruvate dehydrogenase E1 component subunit alpha: Mia14_0551, Mia14_0676; pyruvate dehydrogenase E1 component subunit beta: Mia14_0550, Mia14_0675.
3) [Dihydrolipoyllysine-residue acetyltransferase] S-acetyldihydrolipoyllysine => Acetyl-CoA + Enzyme N6-(dihydrolipoyl)lysine. Acetyl-CoA + Enzyme N6-(dihydrolipoyl)lysine <=> CoA + [Dihydrolipoyllysine-residue acetyltransferase] S-acetyldihydrolipoyllysine (R02569, EC 2.3.1.12). Catalysed by pyruvate dehydrogenase E2 component (dihydrolipoyllysine-residue acetyltransferase): Mia14_0549, Mia14_0674.
- Alternative to steps 1-3: Pyruvate => Acetyl-CoA. Pyruvate + CoA + NAD+ <=> Acetyl-CoA + CO2 + NADH + H+ (R00209, EC 1.2.1.104). Catalysed by pyruvate dehydrogenase E1 component subunit alpha: Mia14_0551, Mia14_0676; pyruvate dehydrogenase E1 component subunit beta: Mia14_0550, Mia14_0675; dihydrolipoyl dehydrogenase: Mia14_0481, Mia14_0548; pyruvate dehydrogenase E2 component (dihydrolipoyllysine-residue acetyltransferase): Mia14_0549, Mia14_0674.
4) Enzyme N6-(dihydrolipoyl)lysine <=> Enzyme N6-(lipoyl)lysine. Enzyme N6-(dihydrolipoyl)lysine + NAD+ <=> Enzyme N6-(lipoyl)lysine + NADH + H+ (R07618, EC 1.8.1.4). Catalysed by dihydrolipoyl dehydrogenase: Mia14_0481, Mia14_0548.

## Further reactions
- Dihydrolipoylprotein <=> Lipoylprotein. Dihydrolipoylprotein + NAD+ <=> Lipoylprotein + NADH + H+ (R03815, EC 1.8.1.4). Catalysed by dihydrolipoyl dehydrogenase: Mia14_0481, Mia14_0548.
- (R)-Lipoate => Lipoyl-AMP. ATP + (R)-Lipoate <=> Diphosphate + Lipoyl-AMP (R07770, EC 6.3.1.20). Catalysed by lipoate---protein ligase: Mia14_0215, Mia14_0511.
- Octanoic acid => [Lipoyl-carrier protein E2]-N6-octanoyl-L-lysine. ATP + Octanoic acid + Lipoyl-carrier protein E2 <=> [Lipoyl-carrier protein E2]-N6-octanoyl-L-lysine + AMP + Diphosphate (R12429, EC 6.3.1.20). Catalysed by lipoate---protein ligase: Mia14_0215, Mia14_0511.
- (R)-Lipoate => Lipoylprotein. ATP + (R)-Lipoate + Glycine cleavage system H <=> Lipoylprotein + AMP + Diphosphate (R12433, EC 6.3.1.20). Catalysed by lipoate---protein ligase: Mia14_0215, Mia14_0511.
- Dihydrolipoate => Dihydrolipoyl-AMP. ATP + Dihydrolipoate <=> Dihydrolipoyl-AMP + Diphosphate (R12434). Catalysed by lipoate---protein ligase: Mia14_0215, Mia14_0511.
- (R)-Lipoate => Enzyme N6-(lipoyl)lysine. ATP + (R)-Lipoate + Lipoyl-carrier protein E2 <=> Enzyme N6-(lipoyl)lysine + AMP + Diphosphate (R12449, EC 6.3.1.20). Catalysed by lipoate---protein ligase: Mia14_0215, Mia14_0511.

## Modules complete in this genome
- Pyruvate oxidation, pyruvate => acetyl-CoA (M00307)
